One subsystem of EMBL GEMs Marinobacter lutaoensis T5054, a genome-scale metabolic model of Marinobacter lutaoensis T5054: 7 reactions and 7 genes.
The model file names no subsystems; reactions are grouped by the subsystem or pathway that their identifiers have in BiGG, VMH, KEGG or MetaCyc, so a group may be only a fragment of its pathway.

reaction | equation | compartment | EC | gene rule | PMID
Isocitrate lyase | Isocitrate → Glyoxylate + Succinate | cytosol | 4.1.3.1 | WP_076724871.1 | -
Malate synthase | Acetyl-CoA + Glyoxylate + H2O → CoA + H+ + L-Malate | cytosol | 2.3.3.9 | WP_076722765.1 | -
Malic enzyme (NAD) | L-Malate + NAD+ → CO2 + NADH + Pyruvate | cytosol | 1.1.1.39 | WP_076723236.1 | -
Inorganic diphosphatase | H2O + Diphosphate → H+ + 2 Phosphate | cytosol | 3.6.1.1 | WP_076724857.1 or WP_076725633.1 | -
Inorganic triphosphatase | H2O + Inorganic triphosphate → H+ + Phosphate + Diphosphate | cytosol | 3.6.1.25 | WP_076725633.1 | -
Phosphoenolpyruvate carboxylase | CO2 + H2O + Phosphoenolpyruvate → H+ + Oxaloacetate + Phosphate | cytosol | 4.1.1.31 | WP_076725322.1 | -
Phosphoenolpyruvate carboxykinase | ATP + Oxaloacetate → ADP + CO2 + Phosphoenolpyruvate | cytosol | 4.1.1.49 | WP_076725845.1 | -

Subsystem: Anaplerotic Reactions